MapMan bin: Cell wall organisation > Casparian strip formation > regulatory protein (MYB36)
Species: Arabidopsis thaliana
Database: MapMan bin assignment (MapMan store resource 532)
Identifier: 21.10.2
Parent bin: Cell wall organisation > Casparian strip formation

Genes assigned to this bin (1):
- MYB36 (myb domain protein 36)
